Exopolysaccharide biosynthesis - Oceanisphaera profunda
KEGG pathway opf00543
Organism: Oceanisphaera profunda (Prokaryotes > Bacteria > other Gammaproteobacteria > Oceanisphaera)
Projected from a reference pathway through KEGG orthologs, so not all of it need apply to this organism.
Class: Metabolism > Glycan biosynthesis and metabolism

Genes:
CBP31_06060: poly-beta-1,6 N-acetyl-D-glucosamine synthase [K11936; EC 2.4.1.-]
CBP31_06055: poly-beta-1,6-N-acetyl-D-glucosamine biosynthesis protein PgaD [K11937]
CBP31_06495: serine O-acetyltransferase [K00640; EC 2.3.1.30]
